# Chlorocyclohexane and chlorobenzene degradation - Pseudorhizobium banfieldiae
KEGG pathway rht00361
Organism: Pseudorhizobium banfieldiae (Prokaryotes > Bacteria > Alphaproteobacteria > Pseudorhizobium)
The steps and any description are KEGG's general ones. This genome's genes are matched to them by orthology.
Class: Metabolism > Xenobiotics biodegradation and metabolism

Reactions
* Chloroacetic acid => Glycolate. Chloroacetic acid + H2O <=> Glycolate + Hydrochloric acid (R05287, EC 3.8.1.3). Catalysed by haloacetate dehalogenase: NT26_0709.
* 4-Chlorocatechol => 5-Chloro-2-hydroxymuconic semialdehyde. 4-Chlorocatechol + Oxygen <=> 5-Chloro-2-hydroxymuconic semialdehyde (R05406, EC 1.13.11.2). Catalysed by catechol 2,3-dioxygenase: NT26_0822.
